Lipoprotein biosynthesis (signal peptide cleavage) in Lentzea alba

Class: Protein modification. Proteins placed by automatic annotation (unreviewed entries).

Other members. Genes: lspA (G7043_00660, A0A7C9VJL4), lspA (G7043_29075, A0A7C9W001)
